# Chromatin organisation > nucleosome remodeling > SWI/SNF chromatin remodeling complexes > BAF-type modules

Organism: Zoysia japonica ssp. nagirizaki
Source: MapMan bin assignment (PLAZA 5.0)

Chromatin organisation > nucleosome remodeling > SWI/SNF chromatin remodeling complexes > BAF-type modules > component BRD (2):
- Zjn_sc00041.1.g02410.1.sm.mkhc
- Zjn_sc00060.1.g00560.1.sm.mkhc

Chromatin organisation > nucleosome remodeling > SWI/SNF chromatin remodeling complexes > BAF-type modules > component BCL7B (2):
- Zjn_sc00035.1.g00820.1.am.mk
- Zjn_sc00081.1.g00860.1.am.mkhc

Chromatin organisation > nucleosome remodeling > SWI/SNF chromatin remodeling complexes > BAF-type modules > component GLTSCR (2):
Zjn_sc00010.1.g04400.1.sm.mkhc, Zjn_sc00055.1.g00330.1.sm.mkhc

Identifier: 12.4.1.2
Parent bin: Chromatin organisation > nucleosome remodeling > SWI/SNF chromatin remodeling complexes
Child terms with annotated genes: Chromatin organisation > nucleosome remodeling > SWI/SNF chromatin remodeling complexes > BAF-type modules > component BRD (2); Chromatin organisation > nucleosome remodeling > SWI/SNF chromatin remodeling complexes > BAF-type modules > component BCL7B (2); Chromatin organisation > nucleosome remodeling > SWI/SNF chromatin remodeling complexes > BAF-type modules > component GLTSCR (2)
